Organism: Streptomyces diacarni. Proteins placed by automatic annotation (unreviewed entries).

Sub-pathway: ppGpp from GTP
Step 1 of 2: GTP diphosphokinase (EC 2.7.6.5). Genes: DTL70_05180 (A0A367FBJ2)
  GTP + ATP = guanosine 3'-diphosphate 5'-triphosphate + AMP [RHEA:22088]

Pathway: ppGpp biosynthesis (purine metabolism) in Streptomyces diacarni.
